Roseitalea-porphyridii (paromita98/RECONSTRUCTION-OF-GENOME-SCALE-METABOLIC-MODEL): L-asparagine biosynthesis III (tRNA-dependent)
Organism: Roseitalea porphyridii
5 reactions and 4 genes.

reaction | equation | compartment | EC | gene rule | PMID
rxn00189_c0: L-Glutamine amidohydrolase | H2O + L-Glutamine → NH3 + L-Glutamate | cytosol | 3.5.1.38, 3.5.1.2 | NZ_CP036532_1_2119363_2120013 | -
rxn01153_c0: D-Glutamine amidohydrolase | H2O + D-Glutamine → NH3 + D-Glutamate | cytosol | 3.5.1.38, 3.5.1.2 | NZ_CP036532_1_2119363_2120013 | -
rxn06936_c0: L-Aspartate:tRNA(Asp) ligase (AMP-forming) | ATP + L-Aspartate + tRNA(Asp) ⇌ PPi + H+ + AMP + L-Aspartyl-tRNA(Asp) | cytosol | 6.1.1.23, 6.1.1.12 | NZ_CP036532_1_1377279_1379063 | -
rxn06433_c0: L-Aspartate:tRNAAsn ligase (AMP-forming) | ATP + L-Aspartate + tRNA(Asn) → PPi + H+ + AMP + Asp-tRNA(Asn) | cytosol | 6.1.1.23 | NZ_CP036532_1_1377279_1379063 | -
rxn90115_c0: asparaginyl-tRNA synthase (glutamine-hydrolysing) | 2 H2O + ATP + L-Glutamine + Asp-tRNA(Asn) → Phosphate + 2 H+ + ADP + L-Glutamate + L-Asparagine + tRNA(Asn) | cytosol | 6.3.5.6 | NZ_CP036532_1_1542217_1543695 and NZ_CP036532_1_1549330_1550754 | -

Genes: NZ_CP036532_1_2119363_2120013, NZ_CP036532_1_1377279_1379063, NZ_CP036532_1_1542217_1543695, NZ_CP036532_1_1549330_1550754